Propanoate degradation in Thauera terpenica 58Eu

Class: Organic acid metabolism. Proteins placed by automatic annotation (unreviewed entries).

Member: aconitate hydratase (EC 4.2.1.3); 2-methylisocitrate dehydratase (EC 4.2.1.99). Genes: M622_16520 (T0AX77)
  citrate = D-threo-isocitrate [RHEA:10336]
  (2S,3R)-3-hydroxybutane-1,2,3-tricarboxylate = 2-methyl-cis-aconitate + H2O [RHEA:17941]
